# Cysteine and methionine metabolism - Ursus arctos (brown bear)
KEGG pathway uah00270
Organism: Ursus arctos (brown bear) (Eukaryotes > Animals > Mammals > Carnivora)
Genes are placed on KEGG's reference pathway by orthology. The organism may not use every step.
Class: Metabolism > Amino acid metabolism

Cysteine and methionine are sulfur-containing amino acids. Cysteine is synthesized from serine through different pathways in different organism groups. In bacteria and plants, cysteine is converted from serine (via acetylserine) by transfer of hydrogen sulfide. In animals, methionine-derived homocysteine is used as sulfur source and its condensation product with serine (cystathionine) is converted to cysteine. Cysteine is metabolized to pyruvate in multiple routes. Methionine is an essential amino acid, which animals cannot synthesize. In bacteria and plants, methionine is synthesized from aspartate. S-Adenosylmethionine (SAM), synthesized from methionine and ATP, is a methyl group donor in many important transfer reactions including DNA methylation for regulation of gene expression. SAM may also be used to regenerate methionine in the methionine salvage pathway.

Methionine salvage pathway (module M00034, complete in this genome):
1. L-Methionine => S-Adenosyl-L-methionine. Orthophosphate + Diphosphate + S-Adenosyl-L-methionine <=> ATP + L-Methionine + H2O (R00177, EC 2.5.1.6). Catalysed by S-adenosylmethionine synthetase: MAT2A (113243158), MAT2B (113264057), MAT1A (113259226).
2. S-Adenosyl-L-methionine => S-Adenosylmethioninamine. S-Adenosyl-L-methionine + H+ <=> S-Adenosylmethioninamine + CO2 (R00178, EC 4.1.1.50). Catalysed by S-adenosylmethionine decarboxylase: AMD1 (113264734).
3. S-Adenosylmethioninamine => 5'-Methylthioadenosine. S-Adenosylmethioninamine + Putrescine <=> 5'-Methylthioadenosine + Spermidine (R01920, EC 2.5.1.16). Catalysed by spermidine synthase: SRM (113270515).
4. 5'-Methylthioadenosine => 5-Methylthio-D-ribose. Reaction R01401. No gene is listed for this step.
5. 5-Methylthio-D-ribose => S-Methyl-5-thio-D-ribose 1-phosphate. Reaction R04143. No gene is listed for this step.
* Alternative to steps 4-5: 5'-Methylthioadenosine => S-Methyl-5-thio-D-ribose 1-phosphate. 5'-Methylthioadenosine + Orthophosphate <=> Adenine + S-Methyl-5-thio-D-ribose 1-phosphate (R01402, EC 2.4.2.28). Catalysed by 5'-methylthioadenosine phosphorylase: MTAP (113260578); purine-nucleoside/S-methyl-5'-thioadenosine phosphorylase / adenosine deaminase: LACC1 (113251362).
6. S-Methyl-5-thio-D-ribose 1-phosphate <=> S-Methyl-5-thio-D-ribulose 1-phosphate (R04420, EC 5.3.1.23). Catalysed by methylthioribose-1-phosphate isomerase: MRI1 (113247169).
7. S-Methyl-5-thio-D-ribulose 1-phosphate => 2,3-Diketo-5-methylthiopentyl-1-phosphate. S-Methyl-5-thio-D-ribulose 1-phosphate <=> 2,3-Diketo-5-methylthiopentyl-1-phosphate + H2O (R07392, EC 4.2.1.109). Catalysed by methylthioribulose-1-phosphate dehydratase: APIP (113265045).
8. 2,3-Diketo-5-methylthiopentyl-1-phosphate => 2-Hydroxy-3-keto-5-methylthiopentenyl-1-phosphate. Reaction R07393. No gene is listed for this step.
9. 2-Hydroxy-3-keto-5-methylthiopentenyl-1-phosphate => 1,2-Dihydroxy-5-(methylthio)pent-1-en-3-one. Reaction R07394. No gene is listed for this step.
* Alternative to steps 8-9: 2,3-Diketo-5-methylthiopentyl-1-phosphate => 1,2-Dihydroxy-5-(methylthio)pent-1-en-3-one. 2,3-Diketo-5-methylthiopentyl-1-phosphate + H2O <=> 1,2-Dihydroxy-5-(methylthio)pent-1-en-3-one + Orthophosphate (R07395, EC 3.1.3.77). Catalysed by enolase-phosphatase E1: ENOPH1 (113263217).
10. 1,2-Dihydroxy-5-(methylthio)pent-1-en-3-one => 4-Methylthio-2-oxobutanoic acid. 1,2-Dihydroxy-5-(methylthio)pent-1-en-3-one + Oxygen <=> 4-Methylthio-2-oxobutanoic acid + Formate (R07364, EC 1.13.11.54). Catalysed by 1,2-dihydroxy-3-keto-5-methylthiopentene dioxygenase: ADI1 (113269310).
11. 4-Methylthio-2-oxobutanoic acid => L-Methionine. 4-Methylthio-2-oxobutanoic acid + L-Glutamate <=> L-Methionine + 2-Oxoglutarate (R07396, EC 2.6.1.5). Catalysed by tyrosine aminotransferase: TAT (113252457).

Methionine degradation (module M00035, complete in this genome):
1. L-Methionine => S-Adenosyl-L-methionine. Reaction R00177 (MAT2A, MAT2B, MAT1A), as in step 1 of module M00034.
2. S-Adenosyl-L-methionine => S-Adenosyl-L-homocysteine. S-Adenosyl-L-methionine + DNA cytosine <=> S-Adenosyl-L-homocysteine + 5-Methylcytosine in DNA (R04858, EC 2.1.1.37). Catalysed by DNA (cytosine-5)-methyltransferase 1: DNMT1 (113242975); DNA (cytosine-5)-methyltransferase 3: DNMT3A (113270642); DNA (cytosine-5)-methyltransferase 3B: DNMT3B (113258482).
3. S-Adenosyl-L-homocysteine => L-Homocysteine. S-Adenosyl-L-homocysteine + H2O <=> Adenosine + L-Homocysteine (R00192, EC 3.13.2.1). Catalysed by adenosylhomocysteinase: AHCY (113258511), AHCYL2 (113264044), AHCYL1 (113244912).
4. L-Serine + L-Homocysteine => L-Cystathionine. L-Serine + L-Homocysteine <=> L-Cystathionine + H2O (R01290, EC 4.2.1.22). Catalysed by cystathionine beta-synthase: CBS (113254145).

Further reactions:
* L-Cystathionine => L-Homocysteine. L-Cystathionine + H2O <=> L-Homocysteine + Ammonia + Pyruvate (R01286, EC 4.4.1.13). Catalysed by kynurenine---oxoglutarate transaminase / cysteine-S-conjugate beta-lyase / glutamine---phenylpyruvate transaminase: KYAT3 (113254441), KYAT1 (113266490).
* L-Homocysteine => L-Methionine. 5-Methyltetrahydrofolate + L-Homocysteine <=> Tetrahydrofolate + L-Methionine (R00946, EC 2.1.1.13). Catalysed by 5-methyltetrahydrofolate--homocysteine methyltransferase: MTR (113258942).
* L-Cystathionine <=> L-Cysteine. L-Cystathionine + H2O <=> L-Cysteine + Ammonia + 2-Oxobutanoate (R01001, EC 4.4.1.1). Catalysed by cystathionine gamma-lyase: CTH (113254538).
* 4-Methylthio-2-oxobutanoic acid => L-Methionine. L-Methionine + H2O + Oxygen <=> 4-Methylthio-2-oxobutanoic acid + Ammonia + Hydrogen peroxide (R00648, EC 1.4.3.2). Catalysed by L-amino-acid oxidase: 113254224, IL4I1 (113243274).
* S-Adenosyl-L-methionine => S-Adenosyl-L-homocysteine. S-Adenosyl-L-methionine + Glycine <=> S-Adenosyl-L-homocysteine + Sarcosine (R00367, EC 2.1.1.20). Catalysed by glycine N-methyltransferase: GNMT (113261284).
* S-Adenosylmethioninamine => 5'-Methylthioadenosine. S-Adenosylmethioninamine + Spermidine <=> 5'-Methylthioadenosine + Spermine (R02869, EC 2.5.1.22). Catalysed by spermine synthase: SMS (113242233).
* 1,2-Dihydroxy-5-(methylthio)pent-1-en-3-one => 3-(Methylthio)propanoate. 1,2-Dihydroxy-5-(methylthio)pent-1-en-3-one + Oxygen <=> 3-(Methylthio)propanoate + Formate + CO (R07363, EC 1.13.11.53). Catalysed by 1,2-dihydroxy-3-keto-5-methylthiopentene dioxygenase: ADI1.
* L-Homocysteine => L-Methionine. Betaine + L-Homocysteine <=> N,N-Dimethylglycine + L-Methionine (R02821, EC 2.1.1.5). Catalysed by betaine-homocysteine S-methyltransferase: BHMT (113255170).
* L-Homocysteine => L-Methionine. S-Methyl-L-methionine + L-Homocysteine <=> 2 L-Methionine (R11063, EC 2.1.1.10). Catalysed by homocysteine S-methyltransferase: BHMT2 (113255171).
* 2-Oxobutanoate <=> (S)-2-Aminobutanoate. (S)-2-Aminobutanoate + 2-Oxoglutarate <=> 2-Oxobutanoate + L-Glutamate (R10991, EC 2.6.1.42). Catalysed by branched-chain amino acid aminotransferase: BCAT2 (113243329), BCAT1 (113257794).
* (S)-2-Aminobutanoate => gamma-L-Glutamyl-L-2-aminobutyrate. ATP + L-Glutamate + (S)-2-Aminobutanoate <=> ADP + Orthophosphate + gamma-L-Glutamyl-L-2-aminobutyrate (R10993, EC 6.3.2.2). Catalysed by glutamate---cysteine ligase catalytic subunit: GCLC (113261177); glutamate---cysteine ligase regulatory subunit: GCLM (113254391).
* gamma-L-Glutamyl-L-2-aminobutyrate => Ophthalmate. ATP + gamma-L-Glutamyl-L-2-aminobutyrate + Glycine <=> ADP + Orthophosphate + Ophthalmate (R10994, EC 6.3.2.3). Catalysed by glutathione synthase: GSS (113258526).
* 2-Oxobutanoate <=> (S)-2-Aminobutanoate. L-Alanine + 2-Oxobutanoate <=> Pyruvate + (S)-2-Aminobutanoate (R10992, EC 2.6.1.44). Catalysed by alanine-glyoxylate transaminase / (R)-3-amino-2-methylpropionate-pyruvate transaminase: AGXT2 (113260880).
* L-Cysteine <=> Pyruvate. L-Cysteine + H2O <=> Hydrogen sulfide + Pyruvate + Ammonia (R00782, EC 4.4.1.1, 4.4.1.13). Catalysed by kynurenine---oxoglutarate transaminase / cysteine-S-conjugate beta-lyase / glutamine---phenylpyruvate transaminase: KYAT3, KYAT1; cystathionine gamma-lyase: CTH.
* L-Cysteine => 3-Sulfino-L-alanine. L-Cysteine + Oxygen <=> 3-Sulfino-L-alanine (R00893, EC 1.13.11.20). Catalysed by cysteine dioxygenase: CDO1 (113261607).
* 3-Sulfino-L-alanine => 3-Sulfinylpyruvate. 3-Sulfino-L-alanine + 2-Oxoglutarate <=> 3-Sulfinylpyruvate + L-Glutamate (R02619, EC 2.6.1.1). Catalysed by aspartate aminotransferase, cytoplasmic: GOT1 (113251814), GOT1L1 (113261997); aspartate aminotransferase, mitochondrial: GOT2 (113252314).
* Mercaptopyruvate => 3-Mercaptolactate. 3-Mercaptolactate + NAD+ <=> Mercaptopyruvate + NADH + H+ (R03104, EC 1.1.1.27). Catalysed by L-lactate dehydrogenase: LDHB (113257807), LDHC (113265123), LDHA (113265126), 113259593, 113258247, 113263400, 113254570, 113251634.
* Mercaptopyruvate => Pyruvate. Mercaptopyruvate + Thioredoxin <=> Hydrogen sulfide + Pyruvate + Thioredoxin disulfide (R03105, EC 2.8.1.2). Catalysed by thiosulfate/3-mercaptopyruvate sulfurtransferase: MPST (113255974), TST (113255975).
* L-Cysteine <=> Mercaptopyruvate. L-Cysteine + 2-Oxoglutarate <=> Mercaptopyruvate + Glutamate (R00896, EC 2.6.1.1). Catalysed by aspartate aminotransferase, cytoplasmic: GOT1, GOT1L1; aspartate aminotransferase, mitochondrial: GOT2.
* L-Cysteate <=> 3-Sulfopyruvate. L-Cysteate + 2-Oxoglutarate <=> 3-Sulfopyruvate + L-Glutamate (R02433, EC 2.6.1.1). Catalysed by aspartate aminotransferase, cytoplasmic: GOT1, GOT1L1; aspartate aminotransferase, mitochondrial: GOT2.
* L-Cystine => Thiocysteine. L-Cystine + H2O <=> Pyruvate + Ammonia + Thiocysteine (R02408, EC 4.4.1.1, 4.4.1.13). Catalysed by kynurenine---oxoglutarate transaminase / cysteine-S-conjugate beta-lyase / glutamine---phenylpyruvate transaminase: KYAT3, KYAT1; cystathionine gamma-lyase: CTH.
* L-Serine => Dehydroalanine. L-Serine <=> Dehydroalanine + H2O (R00590, EC 4.3.1.17). Catalysed by L-serine/L-threonine ammonia-lyase: SDS (113266997), SDSL (113266998).
* O-Phospho-L-serine <=> 3-Phosphonooxypyruvate. O-Phospho-L-serine + 2-Oxoglutarate <=> 3-Phosphonooxypyruvate + L-Glutamate (R04173, EC 2.6.1.52). Catalysed by phosphoserine aminotransferase: PSAT1 (113269827).
* 3-Phosphonooxypyruvate <=> 3-Phospho-D-glycerate. 3-Phospho-D-glycerate + NAD+ <=> 3-Phosphonooxypyruvate + NADH + H+ (R01513, EC 1.1.1.95). Catalysed by D-3-phosphoglycerate dehydrogenase / 2-oxoglutarate reductase: PHGDH (113244360).
* (2R)-3-Sulfolactate <=> 3-Sulfopyruvate. (2R)-3-Sulfolactate + NAD+ <=> 3-Sulfopyruvate + NADH + H+ (R07136, EC 1.1.1.37). Catalysed by malate dehydrogenase: MDH1 (113245054); malate dehydrogenase: MDH2 (113267810).

Compounds on the reference map, across all species:
S-Adenosyl-L-methionine; S-Adenosyl-L-homocysteine; Pyruvate; L-Alanine; L-Aspartate; Glutathione; Sulfate; L-Serine; L-Methionine; Sulfite; L-Cysteine; 2-Oxobutanoate; L-Homocysteine; 5'-Methylthioadenosine; 3-Phospho-D-glycerate; L-Homoserine; Hydrogen sulfide; Methanethiol; L-Aspartate 4-semialdehyde; L-Cystine; L-Cysteate; 3-Sulfino-L-alanine; D-Cysteine; Mercaptopyruvate; O-Acetyl-L-serine; O-Phospho-L-serine; O-Acetyl-L-homoserine; O-Succinyl-L-homoserine; S-Adenosylmethioninamine; 4-Methylthio-2-oxobutanoic acid; 1-Aminocyclopropane-1-carboxylate; L-Homocystine; Thiocysteine; Dehydroalanine; L-Cystathionine; (S)-2-Aminobutanoate; L-Methionine S-oxide; 4-Phospho-L-aspartate; 5-Methylthio-D-ribose; N-Formylmethionine; 3-Phosphonooxypyruvate; S-Inosyl-L-homocysteine; S-Ribosyl-L-homocysteine; S-Methyl-5-thio-D-ribose 1-phosphate; S-Methyl-5-thio-D-ribulose 1-phosphate; Nicotianamine; Aminoacyl-L-methionine; S-Glutathionyl-L-cysteine; 3-Sulfinylpyruvate; 3-Sulfopyruvate; 3-Mercaptolactate; S-Sulfo-L-cysteine; Ethylene; 3-(Methylthio)propanoate; Sulfur dioxide; 1-Deoxy-D-xylulose 5-phosphate; HSO3-; (S)-3-Sulfolactate; (2R)-3-Sulfolactate; 1,2-Dihydroxy-5-(methylthio)pent-1-en-3-one; 2,3-Diketo-5-methylthiopentyl-1-phosphate; 2-Hydroxy-3-keto-5-methylthiopentenyl-1-phosphate; N-Acyl-L-homoserine lactone; 5'-S-Methyl-5'-thioinosine; gamma-L-Glutamyl-L-2-aminobutyrate; Ophthalmate; S-Methyl-1-thio-D-xylulose 5-phosphate

Modules complete in this genome:
* Methionine degradation (M00035)
* Methionine salvage pathway (M00034)
* Cysteine biosynthesis, homocysteine + serine => cysteine (M00338)

Related pathways:
* Glycolysis / Gluconeogenesis; Alanine, aspartate and glutamate metabolism; Glycine, serine and threonine metabolism; Valine, leucine and isoleucine biosynthesis; Taurine and hypotaurine metabolism; Glutathione metabolism; Pyruvate metabolism; Propanoate metabolism; Pantothenate and CoA biosynthesis; Terpenoid backbone biosynthesis; Sulfur metabolism
